Transport, periplasmatic in Vibrio mimicus VM603 (part 2 of 2)
Subsystem of AGORA2 Vibrio mimicus VM603, a genome-scale metabolic model of Vibrio mimicus VM603, version 2.01. It holds 294 reactions.

- ATP [cytosol] + H2O [cytosol] + Hg2+ [cytosol] -> ADP [cytosol] + H+ [cytosol] + Hg2+ [periplasm] + phosphate [cytosol]. Mercury (Hg+2) ABC transporter, periplasmatic, no gene assigned.
- Hg2+ [extracellular space] <-> Hg2+ [periplasm]. Hg2+ diffusion extracellular to periplasm, no gene assigned.
- Hypoxanthine [extracellular space] <-> Hypoxanthine [periplasm]. Hypoxanthine diffusion extracellular to periplasm, no gene assigned.
- Hypoxanthine [periplasm] <-> Hypoxanthine [cytosol]. Hypoxanthine Transport, periplasmatic, no gene assigned.
- H+ [extracellular space] <-> H+ [periplasm]. proton diffusion extracellular to periplasm, no gene assigned.
- L-isoleucine [extracellular space] <-> L-isoleucine [periplasm]. L-isoleucine diffusion extracellular to periplasm, no gene assigned.
- H+ [periplasm] + L-isoleucine [periplasm] <-> H+ [cytosol] + L-isoleucine [cytosol]. L-isoleucine reversible transport via proton symport, periplasmatic, no gene assigned.
- L-isoleucine [periplasm] + Sodium [periplasm] -> L-isoleucine [cytosol] + Sodium [cytosol]. Transport of L-Isoleucine  via Sodium Symport, periplasmatic, no gene assigned.
- Indole [extracellular space] <-> Indole [periplasm]. Indole diffusion extracellular to periplasm, no gene assigned.
- H+ [periplasm] + Indole [periplasm] <-> H+ [cytosol] + Indole [cytosol]. Indole transport via proton symport, reversible, periplasmatic, no gene assigned.
- potassium [extracellular space] <-> potassium [periplasm]. potassium diffusion extracellular to periplasm, no gene assigned.
- potassium [periplasm] <-> potassium [cytosol]. potassium transport via uniport reversible (facilitated diffusion), periplasmatic, no gene assigned.
- H+ [periplasm] + potassium [cytosol] -> H+ [cytosol] + potassium [periplasm]. potassium proton antiporter irreversible, periplasmatic, no gene assigned.
- Lactulose [extracellular space] <-> Lactulose [periplasm]. Lactulose diffusion extracellular to periplasm, no gene assigned.
- H+ [periplasm] + Lactulose [periplasm] <-> H+ [cytosol] + Lactulose [cytosol]. Lactulose transport via proton symport, periplasmatic, no gene assigned.
- D-lactate [extracellular space] <-> D-lactate [periplasm]. D-lactate diffusion extracellular to periplasm, no gene assigned.
- H+ [periplasm] + D-lactate [periplasm] <-> H+ [cytosol] + D-lactate [cytosol]. D-Lactate Transport via Proton Symport, periplasmatic, no gene assigned.
- L-lactate [extracellular space] <-> L-lactate [periplasm]. L-lactate diffusion extracellular to periplasm, no gene assigned.
- H+ [periplasm] + L-lactate [periplasm] <-> H+ [cytosol] + L-lactate [cytosol]. L-Lactate Reversible Transport via Proton Symport, periplasmatic, no gene assigned.
- L-leucine [extracellular space] <-> L-leucine [periplasm]. L-leucine diffusion extracellular to periplasm, no gene assigned.
- H+ [periplasm] + L-leucine [periplasm] <-> H+ [cytosol] + L-leucine [cytosol]. L-leucine reversible transport via proton symport, periplasmatic, no gene assigned.
- L-leucine [periplasm] + Sodium [periplasm] -> L-leucine [cytosol] + Sodium [cytosol]. Transport of L-Leucine via Sodium Symport, periplasmatic, no gene assigned.
- Glycodeoxycholic Acid [extracellular space] <-> Glycodeoxycholic Acid [periplasm]. Glycodeoxycholic Acid diffusion extracellular to periplasm, no gene assigned.
- Maltohexaose [extracellular space] <-> Maltohexaose [periplasm]. Maltohexaose diffusion extracellular to periplasm, no gene assigned.
- ATP [cytosol] + H2O [cytosol] + Maltohexaose [periplasm] -> ADP [cytosol] + H+ [cytosol] + Maltohexaose [cytosol] + phosphate [cytosol]. maltohexaose transport via ABC system, periplasmatic, no gene assigned.
- maltotriose [extracellular space] <-> maltotriose [periplasm]. maltotriose diffusion extracellular to periplasm, no gene assigned.
- ATP [cytosol] + H2O [cytosol] + maltotriose [periplasm] -> ADP [cytosol] + H+ [cytosol] + maltotriose [cytosol] + phosphate [cytosol]. Maltotriose transport via ABC system, periplasmatic (EC 3.6.3), no gene assigned.
- Maltose [extracellular space] <-> Maltose [periplasm]. Maltose diffusion extracellular to periplasm, no gene assigned.
- ATP [cytosol] + H2O [cytosol] + Maltose [periplasm] -> ADP [cytosol] + H+ [cytosol] + Maltose [cytosol] + phosphate [cytosol]. maltose transport via ABC system, periplasmatic (EC 3.6.3.19), no gene assigned.
- Maltose [periplasm] + Phosphoenolpyruvate [cytosol] -> Maltose 6-phosphate [cytosol] + Pyruvate [cytosol]. maltose transport via PEP:Pyr PTS, periplasmatic, no gene assigned.
- mannotriose (beta-1,4) [extracellular space] <-> mannotriose (beta-1,4) [periplasm]. mannotriose (beta-1,4) diffusion extracellular to periplasm, no gene assigned.
- ATP [cytosol] + H2O [cytosol] + mannotriose (beta-1,4) [periplasm] -> ADP [cytosol] + H+ [cytosol] + mannotriose (beta-1,4) [cytosol] + phosphate [cytosol]. mannotriose transport via ABC transporter, periplasmatic, no gene assigned.
- D-Mannose [extracellular space] <-> D-Mannose [periplasm]. D-Mannose diffusion extracellular to periplasm, no gene assigned.
- ATP [cytosol] + H2O [cytosol] + D-Mannose [periplasm] -> ADP [cytosol] + H+ [cytosol] + D-Mannose [cytosol] + phosphate [cytosol]. mannose transport via ABC transporter, periplasmatic, no gene assigned.
- D-Mannose [periplasm] + Phosphoenolpyruvate [cytosol] -> D-Mannose 6-phosphate [cytosol] + Pyruvate [cytosol]. D-mannose transport via PEP:Pyr PTS, periplasmatic, no gene assigned.
- methanol [extracellular space] <-> methanol [periplasm]. methanol diffusion extracellular to periplasm, no gene assigned.
- methanol [periplasm] <-> methanol [cytosol]. Methanol Diffusion, periplasmatic, no gene assigned.
- L-methionyl-L-alanine [extracellular space] <-> L-methionyl-L-alanine [periplasm]. L-methionyl-L-alanine diffusion extracellular to periplasm, no gene assigned.
- ATP [cytosol] + H2O [cytosol] + L-methionyl-L-alanine [periplasm] -> ADP [cytosol] + H+ [cytosol] + L-methionyl-L-alanine [cytosol] + phosphate [cytosol]. L-methionyl-L-alanine transport via ABC system, periplasmatic, no gene assigned.
- L-methionine-R-sulfoxide [extracellular space] <-> L-methionine-R-sulfoxide [periplasm]. L-methionine-R-sulfoxide diffusion extracellular to periplasm, no gene assigned.
- ATP [cytosol] + H2O [cytosol] + L-methionine-R-sulfoxide [periplasm] -> ADP [cytosol] + H+ [cytosol] + L-methionine-R-sulfoxide [cytosol] + phosphate [cytosol]. L-methionine R-oxide transport via ABC system, periplasmatic, no gene assigned.
- L-Methionine Sulfoxide [extracellular space] <-> L-Methionine Sulfoxide [periplasm]. L-Methionine Sulfoxide diffusion extracellular to periplasm, no gene assigned.
- ATP [cytosol] + H2O [cytosol] + L-Methionine Sulfoxide [periplasm] -> ADP [cytosol] + H+ [cytosol] + L-Methionine Sulfoxide [cytosol] + phosphate [cytosol]. L-methionine S-oxide transport via ABC system, periplasmatic, no gene assigned.
- D-Methionine [extracellular space] <-> D-Methionine [periplasm]. D-Methionine diffusion extracellular to periplasm, no gene assigned.
- ATP [cytosol] + H2O [cytosol] + D-Methionine [periplasm] -> ADP [cytosol] + H+ [cytosol] + D-Methionine [cytosol] + phosphate [cytosol]. D-methionine transport via ABC system, periplasmatic, no gene assigned.
- L-methionine [extracellular space] <-> L-methionine [periplasm]. L-methionine diffusion extracellular to periplasm, no gene assigned.
- ATP [cytosol] + H2O [cytosol] + L-methionine [periplasm] -> ADP [cytosol] + H+ [cytosol] + L-methionine [cytosol] + phosphate [cytosol]. L-methionine transport via ABC system, periplasmatic, no gene assigned.
- H+ [periplasm] + L-methionine [periplasm] <-> H+ [cytosol] + L-methionine [cytosol]. L-methionine reversible transport via proton symport, periplasmatic, no gene assigned.
- magnesium [extracellular space] <-> magnesium [periplasm]. magnesium diffusion extracellular to periplasm, no gene assigned.
- ATP [cytosol] + H2O [cytosol] + magnesium [periplasm] -> ADP [cytosol] + H+ [cytosol] + magnesium [cytosol] + phosphate [cytosol]. magnesium transport via ABC system, periplasmatic, no gene assigned.
- magnesium [cytosol] <-> magnesium [periplasm]. magnesium transport in/out via permease (no H+), periplasmatic, no gene assigned.
- Menaquinone 8 [cytosol] <-> Menaquinone 8 [periplasm]. Menaquinone Secretion/ Uptake (Menaquinone 8), periplasmatic, no gene assigned.
- Menaquinone 8 [extracellular space] <-> Menaquinone 8 [periplasm]. Menaquinone 8 diffusion extracellular to periplasm, no gene assigned.
- Mn2+ [extracellular space] <-> Mn2+ [periplasm]. Mn2+ diffusion extracellular to periplasm, no gene assigned.
- H+ [periplasm] + Mn2+ [periplasm] -> H+ [cytosol] + Mn2+ [cytosol]. manganese transport in via proton symport, periplasmatic, no gene assigned.
- D-Mannitol [extracellular space] <-> D-Mannitol [periplasm]. D-Mannitol diffusion extracellular to periplasm, no gene assigned.
- D-Mannitol [periplasm] + Phosphoenolpyruvate [cytosol] -> D-Mannitol 1-phosphate [cytosol] + Pyruvate [cytosol]. mannitol transport via PEP:Pyr PTS, periplasmatic, no gene assigned.
- Sodium [extracellular space] <-> Sodium [periplasm]. Sodium diffusion extracellular to periplasm, no gene assigned.
- H+ [periplasm] + Sodium [cytosol] <-> H+ [cytosol] + Sodium [periplasm]. Sodium Proton Antiporter (H:Na Is 1:1), periplasmatic, no gene assigned.
- Nitrosochloramphenicol [extracellular space] <-> Nitrosochloramphenicol [periplasm]. Nitrosochloramphenicol diffusion extracellular to periplasm, no gene assigned.
- Nitrosochloramphenicol [periplasm] <-> Nitrosochloramphenicol [cytosol]. Nitrosochloramphenicol transport, reversible, hypothetical reaction, periplasmatic, no gene assigned.
- Ammonium [periplasm] <-> Ammonium [cytosol]. Transport of Ammonium ion, periplasmatic, no gene assigned.
- Ammonium [extracellular space] <-> Ammonium [periplasm]. Ammonium diffusion extracellular to periplasm, no gene assigned.
- NMN [extracellular space] <-> NMN [periplasm]. NMN diffusion extracellular to periplasm, no gene assigned.
- NMN [periplasm] -> NMN [cytosol]. NMN permease, periplasmatic, no gene assigned.
- Nitrite [extracellular space] <-> Nitrite [periplasm]. Nitrite diffusion extracellular to periplasm, no gene assigned.
- Nitrate [extracellular space] <-> Nitrate [periplasm]. Nitrate diffusion extracellular to periplasm, no gene assigned.
- Nitrazepam, Benzalin, Neozepam [extracellular space] <-> Nitrazepam, Benzalin, Neozepam [periplasm]. Nitrazepam, Benzalin, Neozepam diffusion extracellular to periplasm, no gene assigned.
- Nitrazepam, Benzalin, Neozepam [periplasm] <-> Nitrazepam, Benzalin, Neozepam [cytosol]. Nitrazepam transport, reversible, hypothetical reaction, periplasmatic, no gene assigned.
- O2 [periplasm] -> O2 [cytosol]. O2 transport in via diffusion, periplasmatic, no gene assigned.
- O2 [extracellular space] <-> O2 [periplasm]. O2 diffusion extracellular to periplasm, no gene assigned.
- octadecanoate (n-C18:0) [extracellular space] <-> octadecanoate (n-C18:0) [periplasm]. octadecanoate (n-C18:0) diffusion extracellular to periplasm, no gene assigned.
- H+ [periplasm] + octadecanoate (n-C18:0) [periplasm] -> H+ [cytosol] + octadecanoate (n-C18:0) [cytosol]. Octadecanoate transport via proton symport, periplasmatic, no gene assigned.
- Lead [extracellular space] <-> Lead [periplasm]. Lead diffusion extracellular to periplasm, no gene assigned.
- ATP [cytosol] + H2O [cytosol] + Lead [cytosol] -> ADP [cytosol] + H+ [cytosol] + Lead [periplasm] + phosphate [cytosol]. Lead (Pb+2) ABC transporter, periplasmatic, no gene assigned.
- p-Cresol [extracellular space] <-> p-Cresol [periplasm]. p-Cresol diffusion extracellular to periplasm, no gene assigned.
- H+ [periplasm] + p-Cresol [periplasm] <-> H+ [cytosol] + p-Cresol [cytosol]. p-cresol transport via proton symport, periplasmatic, no gene assigned.
- Protoheme [extracellular space] <-> Protoheme [periplasm]. Protoheme diffusion extracellular to periplasm, no gene assigned.
- ATP [cytosol] + H2O [cytosol] + Protoheme [periplasm] -> ADP [cytosol] + H+ [cytosol] + Protoheme [cytosol] + phosphate [cytosol]. Heme transport via ABC system, periplasmatic, no gene assigned.
- L-phenylalanine [extracellular space] <-> L-phenylalanine [periplasm]. L-phenylalanine diffusion extracellular to periplasm, no gene assigned.
- H+ [periplasm] + L-phenylalanine [periplasm] <-> H+ [cytosol] + L-phenylalanine [cytosol]. L-phenylalanine reversible transport via proton symport, periplasmatic, no gene assigned.
- Pimelate [extracellular space] <-> Pimelate [periplasm]. Pimelate diffusion extracellular to periplasm, no gene assigned.
- Pimelate [periplasm] <-> Pimelate [cytosol]. pimelate transport via diffusion, reversible, periplasmatic, no gene assigned.
- ATP [cytosol] + H2O [cytosol] + phosphate [periplasm] -> ADP [cytosol] + H+ [cytosol] + 2 phosphate [cytosol]. phosphate transport via ABC system, periplasmatic, no gene assigned.
- H+ [periplasm] + phosphate [periplasm] -> H+ [cytosol] + phosphate [cytosol]. PIt6b irreversible, periplasmatic, no gene assigned.
- 3 Sodium [periplasm] + phosphate [periplasm] -> 3 Sodium [cytosol] + phosphate [cytosol]. PIt7ir, periplasmatic, no gene assigned.
- phosphate [extracellular space] <-> phosphate [periplasm]. hydrogenphosphate diffusion extracellular to periplasm, no gene assigned.
- (R)-Pantothenate [extracellular space] <-> (R)-Pantothenate [periplasm]. (R)-Pantothenate diffusion extracellular to periplasm, no gene assigned.
- Sodium [periplasm] + (R)-Pantothenate [periplasm] -> Sodium [cytosol] + (R)-Pantothenate [cytosol]. Pantothenate sodium symporter, periplasmatic, no gene assigned.
- Diphosphate [cytosol] -> Diphosphate [periplasm]. Diphosphate exporter, periplasmatic, no gene assigned.
- Diphosphate [extracellular space] <-> Diphosphate [periplasm]. Diphosphate diffusion extracellular to periplasm, no gene assigned.
- Phenylpropanoate [extracellular space] <-> Phenylpropanoate [periplasm]. Phenylpropanoate diffusion extracellular to periplasm, no gene assigned.
- H+ [periplasm] + Phenylpropanoate [periplasm] <-> H+ [cytosol] + Phenylpropanoate [cytosol]. 3-phenylpropionate transport via proton symport, reversible, periplasmatic, no gene assigned.
- L-proline [extracellular space] <-> L-proline [periplasm]. L-proline diffusion extracellular to periplasm, no gene assigned.
- Sodium [periplasm] + L-proline [periplasm] <-> Sodium [cytosol] + L-proline [cytosol]. proline transporter, periplasmatic, no gene assigned.
- Putrescine [extracellular space] <-> Putrescine [periplasm]. Putrescine diffusion extracellular to periplasm, no gene assigned.
- ATP [cytosol] + H2O [cytosol] + Putrescine [periplasm] -> ADP [cytosol] + H+ [cytosol] + phosphate [cytosol] + Putrescine [cytosol]. Putrescine-ABC transport, periplasmatic (EC 3.6.3.31), no gene assigned.
- H+ [periplasm] + Putrescine [periplasm] -> H+ [cytosol] + Putrescine [cytosol]. putrescine transport in via proton symport, periplasmatic, no gene assigned.
- Riboflavin [extracellular space] <-> Riboflavin [periplasm]. Riboflavin diffusion extracellular to periplasm, no gene assigned.
- Sodium [periplasm] + Riboflavin [periplasm] <-> Sodium [cytosol] + Riboflavin [cytosol]. Riboflavin transport in via sodium symport reversible, periplasmatic, no gene assigned.
- D-ribose [extracellular space] <-> D-ribose [periplasm]. D-ribose diffusion extracellular to periplasm, no gene assigned.
- ATP [cytosol] + H2O [cytosol] + D-ribose [periplasm] -> ADP [cytosol] + H+ [cytosol] + phosphate [cytosol] + D-ribose [cytosol]. D-ribose transport via ABC system, periplasmatic (EC 3.6.3.17), no gene assigned.
- ATP [cytosol] + H2O [cytosol] + D-ribose [cytosol] -> ADP [cytosol] + H+ [cytosol] + phosphate [cytosol] + D-ribose [periplasm]. D-ribose transport out via ABC system, periplasmatic, no gene assigned.
- Salicin [extracellular space] <-> Salicin [periplasm]. Salicin diffusion extracellular to periplasm, no gene assigned.
- Phosphoenolpyruvate [cytosol] + Salicin [periplasm] -> Pyruvate [cytosol] + Salicin 6-phosphate [cytosol]. salicin transport via PEP:Pyr PTS, periplasmatic, no gene assigned.
- D-glucitol [extracellular space] <-> D-glucitol [periplasm]. D-glucitol diffusion extracellular to periplasm, no gene assigned.
- Phosphoenolpyruvate [cytosol] + D-glucitol [periplasm] -> Pyruvate [cytosol] + D-Sorbitol 6-phosphate [cytosol]. D sorbitol transport via PEPPyr PTS, periplasmatic, no gene assigned.
- L-serine [extracellular space] <-> L-serine [periplasm]. L-serine diffusion extracellular to periplasm, no gene assigned.
- H+ [periplasm] + L-serine [periplasm] -> H+ [cytosol] + L-serine [cytosol]. Major Facilitator (Mfs) Tcdb:2.A.18.8.1, periplasmatic, no gene assigned.
- L-serine [periplasm] <-> L-serine [cytosol]. Major Facilitator (Mfs) Tcdb:2.A.1.44.1, periplasmatic, no gene assigned.
- Siroheme [extracellular space] <-> Siroheme [periplasm]. Siroheme diffusion extracellular to periplasm, no gene assigned.
- ATP [cytosol] + H2O [cytosol] + Siroheme [periplasm] -> ADP [cytosol] + H+ [cytosol] + phosphate [cytosol] + Siroheme [cytosol]. Siroheme transport via ABC system, periplasmatic, no gene assigned.
- sulfate [extracellular space] <-> sulfate [periplasm]. sulfate diffusion extracellular to periplasm, no gene assigned.
- H+ [periplasm] + sulfate [periplasm] <-> H+ [cytosol] + sulfate [cytosol]. sulfate transport in via proton symport, periplasmatic, no gene assigned.
- ATP [cytosol] + H2O [cytosol] + sulfate [periplasm] -> ADP [cytosol] + H+ [cytosol] + phosphate [cytosol] + sulfate [cytosol]. sulfate transport via ABC system, periplasmatic (EC 3.6.3.25), no gene assigned.
- Spermidine [extracellular space] <-> Spermidine [periplasm]. Spermidine diffusion extracellular to periplasm, no gene assigned.
- ATP [cytosol] + H2O [cytosol] + Spermidine [periplasm] -> ADP [cytosol] + H+ [cytosol] + phosphate [cytosol] + Spermidine [cytosol]. spermidine transport via ABC system, periplasmatic (EC 3.6.3.31), no gene assigned.
- Stachyose [extracellular space] <-> Stachyose [periplasm]. Stachyose diffusion extracellular to periplasm, no gene assigned.
- ATP [cytosol] + H2O [cytosol] + Stachyose [periplasm] -> ADP [cytosol] + H+ [cytosol] + phosphate [cytosol] + Stachyose [cytosol]. stachyose transport via ABC system (import), periplasmatic, no gene assigned.
- Succinate [extracellular space] <-> Succinate [periplasm]. Succinate diffusion extracellular to periplasm, no gene assigned.
- H+ [periplasm] + Succinate [periplasm] <-> H+ [cytosol] + Succinate [cytosol]. succinate transport via proton symport, periplasmatic, no gene assigned.
- Sucrose [extracellular space] <-> Sucrose [periplasm]. Sucrose diffusion extracellular to periplasm, no gene assigned.
- Phosphoenolpyruvate [cytosol] + Sucrose [periplasm] -> Pyruvate [cytosol] + Sucrose 6-phosphate [cytosol]. sucrose transport via PEP:Pyr PTS, periplasmatic, no gene assigned.
- Taurine [extracellular space] <-> Taurine [periplasm]. Taurine diffusion extracellular to periplasm, no gene assigned.
- ATP [cytosol] + H2O [cytosol] + Taurine [periplasm] -> ADP [cytosol] + H+ [cytosol] + phosphate [cytosol] + Taurine [cytosol]. taurine transport via ABC system, periplasmatic (EC 3.6.3.36), no gene assigned.
- taurocholate [extracellular space] <-> taurocholate [periplasm]. Taurocholate diffusion extracellular to periplasm, no gene assigned.
- taurochenodeoxycholate [extracellular space] <-> taurochenodeoxycholate [periplasm]. taurochenodeoxycholate diffusion extracellular to periplasm, no gene assigned.
- Taurodeoxycholic acid [extracellular space] <-> Taurodeoxycholic acid [periplasm]. Taurodeoxycholic acid diffusion extracellular to periplasm, no gene assigned.
- Thiamin [extracellular space] <-> Thiamin [periplasm]. Thiamin diffusion extracellular to periplasm, no gene assigned.
- ATP [cytosol] + H2O [cytosol] + Thiamin [periplasm] -> ADP [cytosol] + H+ [cytosol] + phosphate [cytosol] + Thiamin [cytosol]. thiamine transport via ABC system, periplasmatic, no gene assigned.
- Trimethylamine N-oxide [extracellular space] <-> Trimethylamine N-oxide [periplasm]. Trimethylamine N-oxide diffusion extracellular to periplasm, no gene assigned.
- trimethylamine [extracellular space] <-> trimethylamine [periplasm]. trimethylamine diffusion extracellular to periplasm, no gene assigned.
- Trehalose [extracellular space] <-> Trehalose [periplasm]. Trehalose diffusion extracellular to periplasm, no gene assigned.
- Phosphoenolpyruvate [cytosol] + Trehalose [periplasm] -> Pyruvate [cytosol] + alpha,alpha-Trehalose 6-phosphate [cytosol]. trehalose transport via PEP:Pyr PTS, periplasmatic (EC 2.7.1.69), no gene assigned.
- L-tryptophan [extracellular space] <-> L-tryptophan [periplasm]. L-tryptophan diffusion extracellular to periplasm, no gene assigned.
- H+ [periplasm] + L-tryptophan [periplasm] <-> H+ [cytosol] + L-tryptophan [cytosol]. L-tryptophan reversible transport via proton symport, periplasmatic, no gene assigned.
- thiosulfate(2-) [extracellular space] <-> thiosulfate(2-) [periplasm]. thiosulfate(2-) diffusion extracellular to periplasm, no gene assigned.
- ATP [cytosol] + H2O [cytosol] + thiosulfate(2-) [periplasm] -> ADP [cytosol] + H+ [cytosol] + phosphate [cytosol] + thiosulfate(2-) [cytosol]. thiosulfate transport via ABC system, periplasmatic (EC 3.6.3.25), no gene assigned.
- tetradecanoate (n-C14:0) [extracellular space] <-> tetradecanoate (n-C14:0) [periplasm]. tetradecanoate (n-C14:0) diffusion extracellular to periplasm, no gene assigned.
- H+ [periplasm] + tetradecanoate (n-C14:0) [periplasm] -> H+ [cytosol] + tetradecanoate (n-C14:0) [cytosol]. Tetradecanoate transport via proton symport, periplasmatic, no gene assigned.
- L-tyrosine [extracellular space] <-> L-tyrosine [periplasm]. L-tyrosine diffusion extracellular to periplasm, no gene assigned.
- H+ [periplasm] + L-tyrosine [periplasm] <-> H+ [cytosol] + L-tyrosine [cytosol]. L-tyrosine reversible transport via proton symport, periplasmatic, no gene assigned.
- uracil [extracellular space] <-> uracil [periplasm]. uracil diffusion extracellular to periplasm, no gene assigned.
- H+ [periplasm] + uracil [periplasm] -> H+ [cytosol] + uracil [cytosol]. uracil transport in via proton symport, periplasmatic, no gene assigned.
- L-valine [extracellular space] <-> L-valine [periplasm]. L-valine diffusion extracellular to periplasm, no gene assigned.
- H+ [periplasm] + L-valine [periplasm] <-> H+ [cytosol] + L-valine [cytosol]. L-valine reversible transport via proton symport, periplasmatic, no gene assigned.
- Sodium [periplasm] + L-valine [periplasm] -> Sodium [cytosol] + L-valine [cytosol]. L-Valine Transport in via Sodium Symport, periplasmatic, no gene assigned.
- Xanthine [extracellular space] <-> Xanthine [periplasm]. Xanthine diffusion extracellular to periplasm, no gene assigned.
- H+ [periplasm] + Xanthine [periplasm] -> H+ [cytosol] + Xanthine [cytosol]. xanthine transport in via proton symport, periplasmatic, no gene assigned.
- Zinc [extracellular space] <-> Zinc [periplasm]. Zinc diffusion extracellular to periplasm, no gene assigned.
- ATP [cytosol] + H2O [cytosol] + Zinc [periplasm] -> ADP [cytosol] + H+ [cytosol] + phosphate [cytosol] + Zinc [cytosol]. zinc transport via ABC system, periplasmatic (EC 3.6.3.5), no gene assigned.